Organism: Fusarium fujikuroi IMI 58289. Proteins placed by automatic annotation (unreviewed entries).

Sub-pathway: glycerone phosphate from glycerol (oxidative route)
Step 2 of 2: glycerone kinase (EC 2.7.1.29); triokinase (EC 2.7.1.28). Genes: FFUJ_02837 (S0DWT2), FFUJ_13902 (S0EBW1), FFUJ_09499 (S0EJU3)
  dihydroxyacetone + ATP = dihydroxyacetone phosphate + ADP + H(+) [RHEA:15773]
  D-glyceraldehyde + ATP = D-glyceraldehyde 3-phosphate + ADP + H(+) [RHEA:13941]

Pathway: glycerol fermentation (polyol metabolism) in Fusarium fujikuroi IMI 58289.
